Organism: Pedobacter soli. Proteins placed by automatic annotation (unreviewed entries).

Member: enoyl-[acyl-carrier-protein] reductase (NADH) (EC 1.3.1.9); trans-2-enoyl-CoA reductase (NAD(+)) (EC 1.3.1.44). Genes: fabV (SAMN04488024_10558, A0A1G6TLT7)
  a 2,3-saturated acyl-[ACP] + NAD(+) = a (2E)-enoyl-[ACP] + NADH + H(+) [RHEA:10240]
  a 2,3-saturated acyl-CoA + NAD(+) = a (2E)-enoyl-CoA + NADH + H(+) [RHEA:18177]
Member: beta-ketoacyl-[acyl-carrier-protein] synthase III (EC 2.3.1.180). Genes: fabH (SAMN04488024_102159, A0A1G6LWQ3), fabH (SAMN04488024_102170, A0A1G6LYZ0)
  malonyl-[ACP] + acetyl-CoA + H(+) = 3-oxobutanoyl-[ACP] + CO2 + CoA [RHEA:12080]
Member: 3-oxoacyl-[acyl-carrier-protein] reductase (EC 1.1.1.100). Genes: SAMN04488024_11111 (A0A1G6ZRT2)
  a (3R)-hydroxyacyl-[ACP] + NADP(+) = a 3-oxoacyl-[ACP] + NADPH + H(+) [RHEA:17397]
Member: beta-ketoacyl-[acyl-carrier-protein] synthase I (EC 2.3.1.41); beta-ketoacyl-[acyl-carrier-protein] synthase II (EC 2.3.1.179). Genes: SAMN04488024_101349 (A0A1G6J5E7), SAMN04488024_10287 (A0A1G6LNG8)
  a fatty acyl-[ACP] + malonyl-[ACP] + H(+) = a 3-oxoacyl-[ACP] + holo-[ACP] + CO2 [RHEA:22836]
  (9Z)-hexadecenoyl-[ACP] + malonyl-[ACP] + H(+) = 3-oxo-(11Z)-octadecenoyl-[ACP] + holo-[ACP] + CO2 [RHEA:55040]
Other members. Genes: acpP (SAMN04488024_10288, A0A1G6LND4), SAMN04488024_102158 (A0A1G6LW12)

Pathway: fatty acid biosynthesis (lipid metabolism) in Pedobacter soli.
